Dimethylallyl diphosphate biosynthesis in Spirilliplanes yamanashiensis

Class: Isoprenoid biosynthesis. Proteins placed by automatic annotation (unreviewed entries).

Sub-pathway: dimethylallyl diphosphate from (2E)-4-hydroxy-3-methylbutenyl diphosphate
Step 1 of 1: 4-hydroxy-3-methylbut-2-enyl diphosphate reductase (EC 1.17.7.4). Genes: ispH (Sya03_02650, A0A8J4DGV0)
  dimethylallyl diphosphate + 2 oxidized [2Fe-2S]-[ferredoxin] + H2O = (2E)-4-hydroxy-3-methylbut-2-enyl diphosphate + 2 reduced [2Fe-2S]-[ferredoxin] + 2 H(+) [RHEA:24825]
  isopentenyl diphosphate + 2 oxidized [2Fe-2S]-[ferredoxin] + H2O = (2E)-4-hydroxy-3-methylbut-2-enyl diphosphate + 2 reduced [2Fe-2S]-[ferredoxin] + 2 H(+) [RHEA:24488]

Sub-pathway: dimethylallyl diphosphate from isopentenyl diphosphate
Step 1 of 1: isopentenyl-diphosphate Delta-isomerase (EC 5.3.3.2). Genes: idi (Sya03_21590, A0A8J3Y7M3)
  isopentenyl diphosphate = dimethylallyl diphosphate [RHEA:23284]
